Organism: Beta vulgaris subsp. vulgaris
Source: MapMan bin assignment (MapMan store resource 534)

Genes assigned to this bin (1):
- bv5_127050_zkxd

MapMan bin: RNA processing > mRNA silencing > miRNA pathway > miRNA biogenesis > DCL1-HYL1 miRNA biogenesis complex > component TOUGH
Identifier: 16.5.2.1.1.4
Parent bin: RNA processing > mRNA silencing > miRNA pathway > miRNA biogenesis > DCL1-HYL1 miRNA biogenesis complex
